Organism: Mycena chlorophos. Proteins placed by automatic annotation (unreviewed entries).

Sub-pathway: D-glyceraldehyde 3-phosphate and acetaldehyde from 2-deoxy-alpha-D-ribose 1-phosphate
Step 2 of 2: deoxyribose-phosphate aldolase (EC 4.1.2.4). Genes: HMN09_00349800 (A0A8H6WIQ8)
  2-deoxy-D-ribose 5-phosphate = D-glyceraldehyde 3-phosphate + acetaldehyde [RHEA:12821]

Pathway: 2-deoxy-D-ribose 1-phosphate degradation (carbohydrate degradation) in Mycena chlorophos.
